A KEGG organism pathway
Organism: Penaeus chinensis (fleshy prawn) (Eukaryotes > Animals > other Arthropods > Crustaceans)
Projected from a reference pathway through KEGG orthologs, so not all of it need apply to this organism.

Reaction sequence 1:
1. L-Glutamate => 4-Aminobutanoate. L-Glutamate <=> 4-Aminobutanoate + CO2 (R00261, EC 4.1.1.15). Catalysed by glutamate decarboxylase: Gad1 (125025155).
2. 4-Aminobutanoate <=> Succinate semialdehyde. 4-Aminobutanoate + 2-Oxoglutarate <=> Succinate semialdehyde + L-Glutamate (R01648, EC 2.6.1.19). Catalysed by 4-aminobutyrate aminotransferase / (S)-3-amino-2-methylpropionate transaminase: Gabat (125030787).
3. Succinate semialdehyde => Succinate. Succinate semialdehyde + NAD+ + H2O <=> Succinate + NADH + H+ (R00713, EC 1.2.1.24). Catalysed by succinate-semialdehyde dehydrogenase: 125028901, Ssadh (125033497).

Reaction sequence 2 (genes listed for only part of it):
1. Acetyl-CoA <=> Acetoacetyl-CoA. 2 Acetyl-CoA <=> CoA + Acetoacetyl-CoA (R00238, EC 2.3.1.9). Catalysed by acetyl-CoA C-acetyltransferase: Acat1 (125026514), Acat2 (125033389).
2. Acetoacetyl-CoA + Acetyl-CoA => (S)-3-Hydroxy-3-methylglutaryl-CoA. (S)-3-Hydroxy-3-methylglutaryl-CoA + CoA <=> Acetyl-CoA + H2O + Acetoacetyl-CoA (R01978, EC 2.3.3.10). Catalysed by hydroxymethylglutaryl-CoA synthase: 125044406.
3. (S)-3-Hydroxy-3-methylglutaryl-CoA => Acetoacetate + Acetyl-CoA. (S)-3-Hydroxy-3-methylglutaryl-CoA <=> Acetyl-CoA + Acetoacetate (R01360, EC 4.1.3.4). Catalysed by hydroxymethylglutaryl-CoA lyase: 125047959.
4. Acetoacetate <=> (R)-3-Hydroxybutanoate. (R)-3-Hydroxybutanoate + NAD+ <=> Acetoacetate + NADH + H+ (R01361, EC 1.1.1.30). Catalysed by 3-hydroxybutyrate dehydrogenase: 125028071, 125043257, 125043874, 125044183, 125044236, 125044333, 125044355, 125044503, 125044538, 125046417.
5. From the product of step 3: Acetoacetate => Acetone. Reaction R01366. No gene is listed for this step.

Further reactions:
Acetoacetate <=> Acetoacetyl-CoA. Succinyl-CoA + Acetoacetate <=> Succinate + Acetoacetyl-CoA (R00410, EC 2.8.3.5). Catalysed by 3-oxoacid CoA-transferase: SCOT (125034325).
Acetoacetate => Acetoacetyl-CoA. ATP + Acetoacetate + CoA <=> AMP + Diphosphate + Acetoacetyl-CoA (R01357, EC 6.2.1.16). Catalysed by acetoacetyl-CoA synthetase: 125039902.
Butanoyl-CoA => Crotonoyl-CoA. Butanoyl-CoA + FAD <=> FADH2 + Crotonoyl-CoA (R01175, EC 1.3.8.1). Catalysed by butyryl-CoA dehydrogenase: Arc42 (125038733).
Butanoic acid => Butanoyl-CoA. ATP + Butanoic acid + CoA <=> AMP + Diphosphate + Butanoyl-CoA (R01176, EC 6.2.1.2). Catalysed by medium-chain acyl-CoA synthetase: 125033342.
Crotonoyl-CoA <=> (S)-3-Hydroxybutanoyl-CoA. (S)-3-Hydroxybutanoyl-CoA <=> Crotonoyl-CoA + H2O (R03026, EC 4.2.1.17). Catalysed by enoyl-CoA hydratase: Echs1 (125046204); enoyl-CoA hydratase / long-chain 3-hydroxyacyl-CoA dehydrogenase: Mtpalpha (125039425).
(S)-3-Hydroxybutanoyl-CoA <=> Acetoacetyl-CoA. (S)-3-Hydroxybutanoyl-CoA + NAD+ <=> Acetoacetyl-CoA + NADH + H+ (R01975, EC 1.1.1.35). Catalysed by 3-hydroxyacyl-CoA dehydrogenase: 125032940.
2-Oxoglutarate => 2-Hydroxyglutarate. 2-Hydroxyglutarate + FAD <=> 2-Oxoglutarate + FADH2 (R03534, EC 1.1.99.2). Catalysed by 2-hydroxyglutarate dehydrogenase: L2HGDH (125043203).

This pathway is Butanoate metabolism - Penaeus chinensis (fleshy prawn).
KEGG pathway pchn00650
Class: Metabolism > Carbohydrate metabolism

Modules complete in this genome:
GABA (gamma-Aminobutyrate) shunt (M00027)
